One subsystem of AGORA2 Grimontia hollisae CIP 101886, a genome-scale metabolic model of Grimontia hollisae CIP 101886, version 2.01: 30 reactions and 17 genes.
Reactions are grouped by the subsystem they have in other AGORA2 strains.

1. 3-deoxy-D-manno-octulosonic-acid 8-phosphate synthease, reversible, EC 2.5.1.55
   D-Arabinose 5-phosphate + Water + Phosphoenolpyruvate <-> 3-Deoxy-D-manno-octulosonate 8-phosphate + hydrogenphosphate  (cytoplasm)
   Genes: g.2925.peg.41

2. 3-deoxy-manno-octulosonate-8-phosphatase, EC 3.1.3.45
   Water + 3-Deoxy-D-manno-octulosonate 8-phosphate -> 3-Deoxy-D-manno-2-octulosonate + hydrogenphosphate  (cytoplasm)
   Genes: g.2925.peg.3577

3. 3-deoxy-manno-octulosonate cytidylyltransferase, EC 2.7.7.38
   CTP + 3-Deoxy-D-manno-2-octulosonate -> CMP-3-deoxy-D-manno-octulosonate + Diphosphate  (cytoplasm)
   Genes: g.2925.peg.1997 or g.2925.peg.2257

4. 3-deoxy-D-manno-octulosonic acid transferase, EC 2.4.99.13
   CMP-3-deoxy-D-manno-octulosonate + KDO-lipid IV(A) <-> CMP + proton + KDO(2)-lipid IV(A)  (cytoplasm)
   Genes: g.2925.peg.3421

5. Endotoxin Synthesis (lauroyl transferase), EC 2.3.1.-
   Dodecanoyl-ACP (n-C12:0ACP) + KDO(2)-lipid IV(A) -> acyl carrier protein + KDO(2)-lipid IV(A) with laurate  (cytoplasm)
   Genes: g.2925.peg.1544 or g.2925.peg.3601

6. Endotoxin Synthesis (myristoyl transferase), EC 2.3.1.-
   KDO(2)-lipid IV(A) with laurate + Myristoyl-ACP (n-C14:0ACP) -> acyl carrier protein + KDO(2)-lipid (A)  (cytoplasm)

7. heptosyltransferase I (LPS core synthesis), EC 2.4.1.-
   ADP-L-glycero-D-manno-heptose + KDO(2)-lipid (A) -> ADP + proton + heptosyl-kdo2-lipidA  (cytoplasm)

8. heptosyltransferase II (LPS core synthesis), EC 2.4.1.-
   ADP-L-glycero-D-manno-heptose + heptosyl-kdo2-lipidA -> ADP + proton + heptosyl-heptosyl-kdo2-lipidA  (cytoplasm)
   Genes: g.2925.peg.3403 or g.2925.peg.3275

9. LPS heptose kinase I (LPS core synthesis), EC 2.7.1.166
   ATP + heptosyl-heptosyl-kdo2-lipidA -> ADP + proton + phospho-heptosyl-heptosyl-kdo2-lipidA  (cytoplasm)

10. heptosyltransferase III (LPS core synthesis), EC 2.4.1.-
   ADP-L-glycero-D-manno-heptose + phospho-heptosyl-heptosyl-kdo2-lipidA -> ADP + proton + heptosyl-phospho-heptosyl-heptosyl-kdo2-lipidA  (cytoplasm)

11. LPS heptose kinase II (LPS core synthesis), EC 2.7.1.167
   ATP + heptosyl-phospho-heptosyl-heptosyl-kdo2-lipidA -> ADP + proton + phospho-heptosyl-phospho-heptosyl-heptosyl-kdo2-lipidA  (cytoplasm)

12. 3-deoxy-D-manno-octulosonic acid transferase III (LPS core biosynthesis), EC 2.4.99.12
   CMP-3-deoxy-D-manno-octulosonate + phospho-heptosyl-phospho-heptosyl-heptosyl-kdo2-lipidA -> CMP + proton + kdo-phospho-heptosyl-phospho-heptosyl-heptosyl-kdo2-lipidA  (cytoplasm)

13. rhamnosyltransferase I (LPS core biosynthesis), EC 2.4.1.-
   dTDP-L-rhamnose + kdo-phospho-heptosyl-phospho-heptosyl-heptosyl-kdo2-lipidA -> dTDP + proton + inner core oligosaccharide lipid A (E coli)  (cytoplasm)

14. glucosyltransferase I (LPS core synthesis), EC 2.4.1.-
   inner core oligosaccharide lipid A (E coli) + UDPglucose -> glucosyl-inner core oligosaccharide lipid A + proton + UDP  (cytoplasm)

15. galactosyltransferase I (LPS core synthesis), EC 2.4.1.-
   glucosyl-inner core oligosaccharide lipid A + UDPglucose -> galactosyl-glucosyl-inner core oligosaccharide lipid A + proton + UDP  (cytoplasm)

16. glucosyltransferase II (LPS core synthesis), EC 2.4.1.-
   galactosyl-glucosyl-inner core oligosaccharide lipid A + UDPglucose -> glucosyl-galactosyl-glucosyl-inner core oligosaccharide lipid A + proton + UDP  (cytoplasm)

17. glucosyltransferase III (LPS core synthesis), EC 2.4.1.-
   glucosyl-galactosyl-glucosyl-inner core oligosaccharide lipid A + UDPglucose -> glucosyl-glucosyl-galactosyl-glucosyl-inner core oligosaccharide lipid A + proton + UDP  (cytoplasm)

18. heptosyltransferase IV (LPS core synthesis), EC 2.4.1.56
   ADP-L-glycero-D-manno-heptose + glucosyl-glucosyl-galactosyl-glucosyl-inner core oligosaccharide lipid A -> ADP + core oligosaccharide lipid A + proton  (cytoplasm)

19. 3-deoxy-D-manno-octulosonic acid transferase, EC 2.4.99.12
   CMP-3-deoxy-D-manno-octulosonate + 2,3,23-Tetrakis(beta-hydroxymyristoyl)-D-glucosaminyl-1,6-beta-D-glucosamine 1,4-bisphosphate -> CMP + proton + KDO-lipid IV(A)  (cytoplasm)
   Genes: g.2925.peg.3421

20. sedoheptulose 7-phosphate isomerase (reversible), EC 5.3.1.-
   Sedoheptulose 7-phosphate <-> D-Glycero-D-manno-heptose 7-phosphate  (cytoplasm)

21. D-glycero-D-manno-heptose 7-phosphate kinase, EC 2.7.1.167, 2.7.7.70
   ATP + D-Glycero-D-manno-heptose 7-phosphate -> ADP + D-Glycero-D-manno-heptose 1,7-bisphosphate + proton  (cytoplasm)

22. D-glycero-D-manno-heptose 1,7-bisphosphate phosphatase, EC 3.1.3.82, 3.1.3.83
   D-Glycero-D-manno-heptose 1,7-bisphosphate + Water -> D-Glycero-D-manno-heptose 1-phosphate + hydrogenphosphate  (cytoplasm)
   Genes: g.2925.peg.2727

23. D-glycero-D-manno-hepose 1-phosphate adenyltransferase, EC 2.7.1.167, 2.7.7.70
   ATP + D-Glycero-D-manno-heptose 1-phosphate + proton -> ADP-D-glycero-D-manno-heptose + Diphosphate  (cytoplasm)

24. ADP-D-glycero-D-manno-heptose epimerase, EC 5.1.3.20
   ADP-D-glycero-D-manno-heptose -> ADP-L-glycero-D-manno-heptose  (cytoplasm)
   Genes: g.2925.peg.3525

25. dTDP-4-dehydrorhamnose reductase, reversible, EC 1.1.1.133
   dTDP-4-dehydro-6-deoxy-L-mannose(2-) + proton + Nicotinamide adenine dinucleotide phosphate - reduced <-> dTDP-L-rhamnose + Nicotinamide adenine dinucleotide phosphate  (cytoplasm)
   Genes: g.2925.peg.2798 or g.2925.peg.2798

26. UDP-3-O-acetylglucosamine deacetylase, EC 3.5.1.108
   Water + UDP-3-O-(3-hydroxytetradecanoyl)-N-acetylglucosamine -> Acetate + UDP-3-O-(3-hydroxytetradecanoyl)-D-glucosamine  (cytoplasm)
   Genes: g.2925.peg.3409

27. UDP-3-O-(3-hydroxymyristoyl)glucosamine acyltransferase, EC 2.3.1.191
   (R)-3-Hydroxytetradecanoyl-[acyl-carrier protein] + UDP-3-O-(3-hydroxytetradecanoyl)-D-glucosamine -> acyl carrier protein + proton + UDP-2,3-bis(3-hydroxytetradecanoyl)glucosamine  (cytoplasm)
   Genes: g.2925.peg.2376

28. Lipid A disaccaride synthase, EC 2.4.1.182
   2,3-Bis(3-hydroxytetradecanoyl)-beta-D-glucosaminyl 1-phosphate + UDP-2,3-bis(3-hydroxytetradecanoyl)glucosamine -> proton + Lipid A Disaccharide + UDP  (cytoplasm)
   Genes: g.2925.peg.2848

29. Tetraacyldisaccharide 4kinase, EC 2.7.1.130
   ATP + Lipid A Disaccharide -> ADP + proton + 2,3,23-Tetrakis(beta-hydroxymyristoyl)-D-glucosaminyl-1,6-beta-D-glucosamine 1,4-bisphosphate  (cytoplasm)
   Genes: g.2925.peg.1659

30. UDP-sugar hydrolase, EC 3.6.1.45
   Water + UDP-2,3-bis(3-hydroxytetradecanoyl)glucosamine -> 2 proton + 2,3-Bis(3-hydroxytetradecanoyl)-beta-D-glucosaminyl 1-phosphate + UMP  (cytoplasm)
   Genes: g.2925.peg.2310

Subsystem: Lipopolysaccharide biosynthesis